# RNA processing > RNA modification > tRNA methylation > TRM9-TRM112 tRNA uridine-methyltransferase complex > component TRM112

Organism: Eucalyptus grandis
Source: MapMan bin assignment (PLAZA 5.0)

Genes assigned to this bin (1):
- LOC104441306 (multifunctional methyltransferase subunit TRM112 homolog A)

Identifier: 16.5.7.4.2
Parent bin: RNA processing > RNA modification > tRNA methylation > TRM9-TRM112 tRNA uridine-methyltransferase complex
